Root elongation

Organism: Musa acuminata
Source: Plant Reactome R-MAC-9675508

Inferred computationally, by protein orthology, from the curated rice pathway; names of forms and residue numbers follow that pathway's proteins.

Parent pathway: Root structure development

Steps (the source gives no order):

Reaction 1: Expression of MKK4
Outputs: Homologues of MKK4
Takes place in: nucleoplasm
Where:
  Homologues of MKK4 = any of Ma09_g13150, Ma03_g04840

Reaction 2: Expression of MKK5
Outputs: Homologues of MKK5
Takes place in: mitochondrial matrix
Where:
  Homologues of MKK5 = any of Ma09_g13150, Ma03_g04840

Reaction 3: Expression of MPK3
Outputs: Homologues of MPK3
Takes place in: nucleoplasm
Where:
  Homologues of MPK3 = any of Ma09_g04230, Ma06_g34790

Reaction 4: Expression of MPK6
Outputs: Homologues of MPK6
Takes place in: nucleoplasm
Activators (+): IAA
Negative regulators: Ma07_g20810
Where:
  Homologues of MPK6 = any of Ma02_g21170, Ma05_g06410, Ma10_g06650
  IAA = indole-3-acetic acid

Genes (8): Ma02_g21170, Ma03_g04840, Ma05_g06410, Ma06_g34790, Ma07_g20810, Ma09_g04230, Ma09_g13150, Ma10_g06650